Photobacterium_phosphoreum_A12_bc58_testmultiplegenomes (TheMEMOLab/SalmonMicrobialGenomeAtlas_SMGA): Riboflavin metabolism
Organism: Photobacterium phosphoreum
9 reactions and 12 genes.
The model file names no subsystems; reactions are grouped by the subsystem or pathway that their identifiers have in BiGG, VMH, KEGG or MetaCyc, so a group may be only a fragment of its pathway.

- 3 H2O + GTP => 3 H+ + Diphosphate + Formate + 2 5 Diamino 6 hydroxy 4 5 phosphoribosylamino pyrimidine in the cytosol. GTP 7 8 8 9 dihydrolase diphosphate forming (EC 3.5.4.25), encoded by Photobacterium_phosphoreum_A12_bc58__testmultiplegenomes.RAST.CDS.3842 or Photobacterium_phosphoreum_A12_bc58__testmultiplegenomes.RAST.CDS.1367 or Photobacterium_phosphoreum_A12_bc58__testmultiplegenomes.RAST.CDS.3845 or Photobacterium_phosphoreum_A12_bc58__testmultiplegenomes.RAST.CDS.3844 or Photobacterium_phosphoreum_A12_bc58__testmultiplegenomes.RAST.CDS.2544.
- H2O + H+ + 2 5 Diamino 6 hydroxy 4 5 phosphoribosylamino pyrimidine => Ammonium + 5-Amino-6-(5'-phosphoribosylamino)uracil in the cytosol. 2 5 Diamino 6 hydroxy 4 5 phosphoribosylamino pyrimidine 2 aminohydrolase (EC 3.5.4.26), encoded by Photobacterium_phosphoreum_A12_bc58__testmultiplegenomes.RAST.CDS.1365 or Photobacterium_phosphoreum_A12_bc58__testmultiplegenomes.RAST.CDS.3880.
- Nicotinamide adenine dinucleotide phosphate + 5-Amino-6-(5'-phosphoribitylamino)uracil <=> H+ + Nicotinamide adenine dinucleotide phosphate - reduced + 5-Amino-6-(5'-phosphoribosylamino)uracil in the cytosol. 5 amino 6 5 phosphoribitylaminouracil NADP plus 1 oxidoreductase (EC 1.1.1.193), encoded by Photobacterium_phosphoreum_A12_bc58__testmultiplegenomes.RAST.CDS.1365.
- D-Ribulose 5-phosphate => H+ + Formate + 3,4-dihydroxy-2-butanone 4-phosphate in the cytosol. D ribulose 5 phosphate formate lyase L 3 4 dihydroxybutan 2 one 4 phosphate forming (EC 4.1.99.12), encoded by Photobacterium_phosphoreum_A12_bc58__testmultiplegenomes.RAST.CDS.3844 or Photobacterium_phosphoreum_A12_bc58__testmultiplegenomes.RAST.CDS.3845 or Photobacterium_phosphoreum_A12_bc58__testmultiplegenomes.RAST.CDS.1367.
- 4-(1-D-Ribitylamino)-5-aminouracil + 3,4-dihydroxy-2-butanone 4-phosphate => 2 H2O + H+ + Phosphate + 6,7-Dimethyl-8-(1-D-ribityl)lumazine in the cytosol. 5 amino 6 D ribitylaminouracil butanedionetransferase (EC 2.5.1.78), encoded by Photobacterium_phosphoreum_A12_bc58__testmultiplegenomes.RAST.CDS.3843 or Photobacterium_phosphoreum_A12_bc58__testmultiplegenomes.RAST.CDS.1368.
- H+ + 2 6,7-Dimethyl-8-(1-D-ribityl)lumazine => Riboflavin + 4-(1-D-Ribitylamino)-5-aminouracil in the cytosol. 6 7 Dimethyl 8 1 D ribityllumazine 6 7 dimethyl 8 1 D ribityllumazine 2 3 butanediyltransferase (EC 2.5.1.9), encoded by Photobacterium_phosphoreum_A12_bc58__testmultiplegenomes.RAST.CDS.1366 or Photobacterium_phosphoreum_A12_bc58__testmultiplegenomes.RAST.CDS.2019.
- ATP + Riboflavin <=> H+ + ADP + FMN in the cytosol. ATP riboflavin 5 phosphotransferase (EC 2.7.1.26), encoded by Photobacterium_phosphoreum_A12_bc58__testmultiplegenomes.RAST.CDS.1169.
- ATP + FMN => Diphosphate + Flavin adenine dinucleotide oxidized in the cytosol. ATP FMN adenylyltransferase (EC 2.7.7.2), encoded by Photobacterium_phosphoreum_A12_bc58__testmultiplegenomes.RAST.CDS.1169.
- H2O + H+ + 2,5-diamino-6-ribitylamino-4(3H)-pyrimidinone 5'-phosphate => Ammonium + 5-Amino-6-(5'-phosphoribitylamino)uracil in the cytosol. 2 5 diamino 6 ribitylamino 43H pyrimidinone 5 phosphate deaminase (EC 3.5.4.-), encoded by Photobacterium_phosphoreum_A12_bc58__testmultiplegenomes.RAST.CDS.3880 or Photobacterium_phosphoreum_A12_bc58__testmultiplegenomes.RAST.CDS.1365.